MapMan bin: Amino acid metabolism > degradation > threonine > threonine dehydratase
Species: Solanum tuberosum
Database: MapMan bin assignment (PLAZA 5.0)
Identifier: 4.2.5.2
Parent bin: Amino acid metabolism > degradation > threonine

Genes assigned to this bin (4):
LOC102583664, TD, LOC102592163, PGSC0003DMG400017604
